Gut microbiome atlas model msp_1484: Sulfur metabolism
Organism: unclassified Clostridiales 6 (metagenomic species pangenome msp_1484)
4 reactions.
The model file names no subsystems; reactions are grouped by the subsystem or pathway that their identifiers have in BiGG, VMH, KEGG or MetaCyc, so a group may be only a fragment of its pathway.

reaction | equation | compartment | EC | gene rule | PMID
rxn00360: 3'-Phospho-5'-adenylyl sulfate 3'(2')-phosphohydrolase | H2O + 3-phosphoadenylylsulfate => Phosphate + H+ + APS | cytosol | 3.1.3.7 | - | -
rxn00565: Sulfur:oxygen oxidoreductase | H2O + O2 + S => H+ + Sulfite | cytosol | 1.13.11.18 | - | -
rxn00623: hydrogen-sulfide:NADP+ oxidoreductase | 3 NADPH + 4 H+ + Sulfite => 3 H2O + 3 NADP + H2S | cytosol | 1.8.1.2, 1.8.2.2 | - | -
rxn14057: Hydrogen-sulfide:ferredoxin oxidoreductase | 6 H+ + Sulfite + 6 Reducedferredoxin => 3 H2O + H2S + 6 Oxidizedferredoxin | cytosol | 1.8.7.1 | - | -